A KEGG organism pathway
Organism: Allomuricauda ruestringensis (Prokaryotes > Bacteria > Bacteroidota > Flagellimonas)
Genes are placed on KEGG's reference pathway by orthology. The organism may not use every step.

## Reaction sequence 1 (genes listed for only part of it)
1) Chorismate <=> Isochorismate (R01717, EC 5.4.4.2). Catalysed by isochorismate synthase: Murru_2970.
2) Isochorismate => 2-Succinyl-5-enolpyruvyl-6-hydroxy-3-cyclohexene-1-carboxylate. Isochorismate + 2-Oxoglutarate <=> 2-Succinyl-5-enolpyruvyl-6-hydroxy-3-cyclohexene-1-carboxylate + CO2 (R08165, EC 2.2.1.9). Catalysed by 2-succinyl-5-enolpyruvyl-6-hydroxy-3-cyclohexene-1-carboxylate synthase: Murru_2971.
3) 2-Succinyl-5-enolpyruvyl-6-hydroxy-3-cyclohexene-1-carboxylate => (1R,6R)-6-Hydroxy-2-succinylcyclohexa-2,4-diene-1-carboxylate. Reaction R08166. No gene is listed for this step.
4) (1R,6R)-6-Hydroxy-2-succinylcyclohexa-2,4-diene-1-carboxylate => 2-Succinylbenzoate. 2-Succinylbenzoate + H2O <=> (1R,6R)-6-Hydroxy-2-succinylcyclohexa-2,4-diene-1-carboxylate (R04031, EC 4.2.1.113). Catalysed by o-succinylbenzoate synthase: Murru_2978.
5) 2-Succinylbenzoate => 2-Succinylbenzoyl-CoA. ATP + 2-Succinylbenzoate + CoA <=> AMP + Diphosphate + 2-Succinylbenzoyl-CoA (R04030, EC 6.2.1.26). Catalysed by o-succinylbenzoate---CoA ligase: Murru_2980.
6) 2-Succinylbenzoyl-CoA <=> 1,4-Dihydroxy-2-naphthoyl-CoA. 2-Succinylbenzoyl-CoA <=> 1,4-Dihydroxy-2-naphthoyl-CoA + H2O (R07263, EC 4.1.3.36). Catalysed by naphthoate synthase: Murru_0055.
7) 1,4-Dihydroxy-2-naphthoyl-CoA => 1,4-Dihydroxy-2-naphthoate. 1,4-Dihydroxy-2-naphthoyl-CoA + H2O <=> 1,4-Dihydroxy-2-naphthoate + CoA (R07262, EC 3.1.2.28). Catalysed by 1,4-dihydroxy-2-naphthoyl-CoA hydrolase: Murru_2969.
8) 1,4-Dihydroxy-2-naphthoate + all-trans-Polyprenyl diphosphate => Demethylmenaquinol. all-trans-Polyprenyl diphosphate + 1,4-Dihydroxy-2-naphthoate <=> Demethylmenaquinol + Diphosphate + CO2 (R10757, EC 2.5.1.74). Catalysed by 1,4-dihydroxy-2-naphthoate polyprenyltransferase: Murru_2975.
9) Demethylmenaquinol => Menaquinol. Demethylmenaquinol + S-Adenosyl-L-methionine <=> Menaquinol + S-Adenosyl-L-homocysteine (R09736, EC 2.1.1.163). Catalysed by demethylmenaquinone methyltransferase / 2-methoxy-6-polyprenyl-1,4-benzoquinol methylase: Murru_2044.

## Further reactions
2-Methoxy-6-all-trans-polyprenyl-1,4-benzoquinol => 5-Methoxy-2-methyl-3-(all-trans-polyprenyl)benzene-1,4-diol. S-Adenosyl-L-methionine + 2-Methoxy-6-all-trans-polyprenyl-1,4-benzoquinol <=> S-Adenosyl-L-homocysteine + 5-Methoxy-2-methyl-3-(all-trans-polyprenyl)benzene-1,4-diol (R09737, EC 2.1.1.201). Catalysed by demethylmenaquinone methyltransferase / 2-methoxy-6-polyprenyl-1,4-benzoquinol methylase: Murru_2044.
Phylloquinone => Phylloquinol. Phylloquinone + NADH + H+ <=> Phylloquinol + NAD+ (R03816, EC 1.6.5.2). Catalysed by NAD(P)H dehydrogenase (quinone): Murru_2882.
Menaquinone => Menaquinol. Menaquinone + H+ + NADH <=> Menaquinol + NAD+ (R02964, EC 1.6.5.2). Catalysed by NAD(P)H dehydrogenase (quinone): Murru_2882.
3-(4-Hydroxyphenyl)pyruvate => Homogentisate. 3-(4-Hydroxyphenyl)pyruvate + Oxygen <=> Homogentisate + CO2 (R02521, EC 1.13.11.27). Catalysed by 4-hydroxyphenylpyruvate dioxygenase: Murru_1828.
2-Polyprenyl-6-methoxy-1,4-benzoquinone + S-Adenosyl-L-methionine <=> 2-Polyprenyl-3-methyl-6-methoxy-1,4-benzoquinone + S-Adenosyl-L-homocysteine (R08774). Catalysed by demethylmenaquinone methyltransferase / 2-methoxy-6-polyprenyl-1,4-benzoquinol methylase: Murru_2044.

This pathway is Ubiquinone and other terpenoid-quinone biosynthesis - Allomuricauda ruestringensis.
KEGG pathway mrs00130
Class: Metabolism > Metabolism of cofactors and vitamins
